Redox homeostasis > tocopherol biosynthesis > 4-hydroxyphenylpyruvate dioxygenase (HPPD)
Allium sativum, MapMan bin assignment (PLAZA 5.0)

Identifier: 10.6.2
Parent bin: Redox homeostasis > tocopherol biosynthesis

Genes assigned to this bin (1):
- Asa5G05192
